Organism: Streptomyces wuyuanensis. Proteins placed by automatic annotation (unreviewed entries).

Sub-pathway: dUMP from dCTP
Step 1 of 1: dCTP deaminase (dUMP-forming) (EC 3.5.4.30). Genes: dcd (SAMN05444921_106166, A0A1G9S412)
  dCTP + 2 H2O = dUMP + NH4(+) + diphosphate [RHEA:19205]

Sub-pathway: dUMP from dCTP (dUTP route)
Step 2 of 2: dUTP diphosphatase (EC 3.6.1.23). Genes: dut (SAMN05444921_101120, A0A1G9MKL2)
  dUTP + H2O = dUMP + diphosphate + H(+) [RHEA:10248]

Pathway: dUMP biosynthesis (pyrimidine metabolism) in Streptomyces wuyuanensis.
